Bv8_182410_opag targets
Beta vulgaris, PlantRegMap

Method: promoter scan with the factor's binding motif, no further support

Genes with the motif in their promoter (288):
Bv3_065330_zyca, Bv1_016940_sffx, Bv_009240_oiqy, Bv6_134770_pkma, Bv5_106660_zxzc, Bv6_146180_shtp, Bv2_046641z638, Bv_025951z2432, Bv2_036230_wjts, Bv_040811z7614, Bv_020271z1331, Bv3_068000_epgt, Bv6_153170_mqhd, Bv8_195720_aago, Bv5_105340_jksd, Bv4_073540_qdge, Bv_038911z6640, Bv2_033820_mryc, Bv_005590_ttnc, Bv8_182070_tymf, Bv8_189310_cych, Bv8_199720_fwfj, Bv5_108700_piea, Bv6_143970_dypw, Bv9_223740_okne,
Bv2_047670_nidt, Bv_011380_hgom, Bv5_109960_mimr, Bv6_155270_ctiu, Bv7_171140_qwks, Bv7_161050_jwgp, Bv7_162710_gpie, Bv6_137120_aqwu, Bv4_086850_ncij, Bv7_156680_cnmy, Bv3_063120_phgd, Bv3_053960_gwqm, Bv6_146890_tznx, Bv1_006840_orsp, Bv8_186951z2751, Bv_024881z2213, Bv_041931z8271, Bv5_110450_xnue, Bv9_209130_eics, Bv6_141220_oede, Bv_026390_kfko, Bv6_136450_zgik, Bv3_055820_cofs, Bv_000320_ddpx, Bv_007970_fuod,
Bv2_046390_sdha, Bv4_086260_skwo, Bv2_034250_icdi, Bv3_062880_oxtf, Bv5_126580_ykiy, Bv_022161z1673, Bv_022760_dgst, Bv_026270_ajfk, Bv_021821z1591, Bv4_084120_kqpu, Bv_031271z3768, Bv_023441z1941, Bv8_185240_zzoj, Bv_011160_itai, Bv1_021701z286, Bv3_060170_xdss, Bv5_107940_ohku, Bv7_171760_rfrd, Bv8_182630_efmo, Bv_019521z1202, Bv4_071550_uaya, Bv9_212890_czrr, Bv7_177010_rwxo, Bv_032821z4229, Bv_013490_psrc,
Bv3_049750_iwco, Bv_017841z858, Bv6_154540_uozn, Bv_031931z3942, Bv3_056130_udak, Bv_042721z8930, Bv_030511z3557, Bv7_162380_qryi, Bv_041391z7901, Bv4_091491z1143, Bv2_044080_pkny, Bv_023480_kzzr, Bv_018781z1000, Bv8_199490_dkhi, Bv_033821z4574, Bv4_087271z1112, Bv_039221z6769, Bv1_014610_ygyy, Bv9_214930_eeht, Bv_031671z3865, Bv_034351z4756, Bv5_105010_uwhi, Bv_024741z2173, Bv7_177301z2621, Bv_033151z4344,
Bv6_143281z2006, Bv6_129230_sypz, Bv1_009530_rznm, Bv1_005590_mwzd, Bv5_126390_ujnx, Bv5_118000_ttef, Bv_013880_fyry, Bv8_182150_ezjj, Bv7_179060_gtmk, Bv6_153200_hyqn, Bv_023081z1854, Bv9_223690_osdx, Bv_038111z6265, Bv1_003090_gpxp, Bv5_103740_iizo, Bv9_220340_krkc, Bv8_195030_xfag, Bv_035741z5236, Bv_040131z7220, Bv8_201971z3005, Bv9_209060_sdag, Bv6_152880_hnpq, Bv8_183110_xwyw, Bv_016730_pwxk, Bv_012370_kzws,
Bv4_090270_fkaz, Bv6_150430_qwnz, Bv8_199240_fhya, Bv5_109790_yksn, Bv9_213510_gqha, Bv9_218280_hxny, Bv5_120450_ggfc, Bv5_097870_caww, Bv_011881z365, Bv3_050040_ucqy, Bv7_172470_unsc, Bv5_110251z1482, Bv5_111000_ncra, Bv_030131z3420, Bv_035421z5108, Bv_027571z2806, Bv9_205730_ysux, Bv2_032450_ifrc, Bv4_088250_gytd, Bv4_096310_dskn, Bv4_090090_ixte, Bv2_038711z493, Bv2_036910_pgri, Bv2_036620_qory, Bv2_042190_rfmm,
Bv2_046060_fair, Bv_032841z4238, Bv6_153340_ryjy, Bv3_049710_pfkp, Bv5_100760_woqm, Bv1_020450_gdnh, Bv9_202320_aiyj, Bv8_186851z2750, Bv5_117130_ruyj, Bv_041561z8014, Bv3_054490_sypi, Bv_030351z3515, Bv4_096300_msih, Bv1_019110_qkqw, Bv_041151z7792, Bv_042511z8748, Bv3_067990_excj, Bv5_111360_phni, Bv2_032930_xgtp, Bv_025221z2278, Bv6_156041z2236, Bv_039021z6676, Bv2_033640_dted, Bv5_107320_dmhi, Bv6_153560_keep,
Bv_026641z2587, Bv1_017580_otiq, Bv4_081270_szmh, Bv9_225180_ungj, Bv9_221870_ruqu, Bv6_139520_ghin, Bv6_139400_cupm, Bv1_013080_gpry, Bv2_025050_psno, Bv7_159280_eahj, Bv2_035680_qapk, Bv_003900_ssug, Bv9_218290_uayk, Bv4_086760_aukk, Bv7_165981z2496, Bv4_096330_kiur, Bv2_037060_rjzq, Bv_035831z5290, Bv_018691z991, Bv9_215400_mpwy, Bv_019571z1215, Bv2_039670_urem, Bv9_210660_pdtu, Bv8_198910_iike, Bv2_039390_aygx,
Bv5_100710_wcar, Bv1_016081z232, Bv_037341z5906, Bv7_163140_mwrf, Bv1_005270_xttu, Bv9_225330_mraz, Bv8_191820_tkxd, Bv5_124801z1717, Bv2_038330_kifu, Bv_002551z88, Bv1_004080_goda, Bv_037841z6135, Bv2_040890_scnj, Bv7_171650_znyz, Bv1_018560_iesw, Bv_010710_yyhe, Bv6_147400_dups, Bv4_085380_auoc, Bv6_145890_wiyw, Bv4_084801z1043, Bv1_000160_utwn, Bv_002050_augj, Bv7_160290_jjtn, Bv_036480_pxwq, Bv4_081971z982,
Bv_011390_uxad, Bv_038321z6393, Bv2_042100_aseq, Bv9_206240_mfzc, Bv5_123830_prqh, Bv2_034560_cktq, Bv_041251z7833, Bv_008411z260, Bv8_196900_innk, Bv_041951z8274, Bv6_147220_soga, Bv9_204420_kayo, Bv5_126641z1777, Bv6_141680_rziw, Bv_042471z8707, Bv_003120_daoo, Bv1_007010_hamj, Bv8_187440_uxas, Bv5_112060_zkua, Bv7_176760_ahon, Bv4_093421z1174, Bv9_225230_jesm, Bv2_033900_crig, Bv_041251z7831, Bv3_061230_fyjy,
Bv4_096671z1286, Bv_034881z4903, Bv5_100990_dhah, Bv1_021341z276, Bv_032791z4212, Bv1_018170_mkfc, Bv4_085800_irgh, Bv2_044320_jzrj, Bv7_161110_czic, Bv9_210120_ptez, Bv1_000750_meja, Bv_004800_nnhy, Bv_042701z8905, Bv9_225020_kxok, Bv5_107470_gjcm, Bv_042071z8380, Bv3_049410_qzxk, Bv2_023730_qswd, Bv4_071770_aznw, Bv5_100810_ufoi, Bv4_096810_gsnr, Bv6_143921z2033, Bv_000350_emwk, Bv5_121300_uhkr, Bv6_139870_iyan,
Bv8_185640_ejhe, Bv_036231z5449, Bv1_021741z287, Bv_022301z1710, Bv3_049890_hhyx, Bv6_154980_srnw, Bv5_101590_xfhq, Bv_031240_nimz, Bv9_204040_uouf, Bv_011260_rgms, Bv5_101830_qjgd, Bv7_178230_nuqp, Bv9_223530_dfch
